CTP biosynthesis via de novo pathway in Deinococcus reticulitermitis

Class: Pyrimidine metabolism. Proteins placed by automatic annotation (unreviewed entries).

Sub-pathway: UDP from UMP (UMPK route)
Step 1 of 1: UMP kinase (EC 2.7.4.22). Genes: pyrH (SAMN04488058_11941, A0A1H7BRH2)
  UMP + ATP = UDP + ADP [RHEA:24400]

Sub-pathway: CTP from UDP
Step 2 of 2: CTP synthase (glutamine hydrolyzing) (EC 6.3.4.2). Genes: pyrG (SAMN04488058_10381, A0A1H6V880)
  UTP + L-glutamine + ATP + H2O = CTP + L-glutamate + ADP + phosphate + 2 H(+) [RHEA:26426]
  L-glutamine + H2O = L-glutamate + NH4(+) [RHEA:15889]
  UTP + NH4(+) + ATP = CTP + ADP + phosphate + 2 H(+) [RHEA:16597]
